Glycine, serine, alanine, and threonine metabolism in Immundisolibacter cernigliae TR3 2
Subsystem of EMBL GEMs Immundisolibacter cernigliae TR3 2, a genome-scale metabolic model of Immundisolibacter cernigliae TR3 2. It holds 3 reactions and 2 genes.
The model file names no subsystems; reactions are grouped by the subsystem or pathway that their identifiers have in BiGG, VMH, KEGG or MetaCyc, so a group may be only a fragment of its pathway.

1. HSDx, EC 1.1.1.3
   L-Homoserine + NAD+ <-> L-Aspartate 4-semialdehyde + H+ + NADH  (cytosol)
   Genes: WP_068803391.1

2. L-allo-Threonine Aldolase, EC 4.1.2.5
   L-Allo-threonine -> Acetaldehyde + Glycine  (cytosol)
   Genes: WP_068804701.1

3. Threonine aldolase, EC 4.1.2.5
   L-Threonine -> Acetaldehyde + Glycine  (cytosol)
   Genes: WP_068804701.1

Genes: WP_068803391.1, WP_068804701.1